One subsystem of Gut microbiome atlas model msp_1206, a genome-scale metabolic model of unclassified Clostridiales 2 (metagenomic species pangenome msp_1206): 8 reactions.
The model file names no subsystems; reactions are grouped by the subsystem or pathway that their identifiers have in BiGG, VMH, KEGG or MetaCyc, so a group may be only a fragment of its pathway.

- NAD + CoA + Acetaldehyde => NADH + Acetyl-CoA + H+ in the cytosol. acetaldehyde:NAD+ oxidoreductase (CoA-acetylating) (EC 1.2.1.10), no gene assigned.
- 2-Oxoglutarate + L-Phenylalanine <=> L-Glutamate + Phenylpyruvate in the cytosol. L-Phenylalanine:2-oxoglutarate aminotransferase (EC 2.6.1.1, 2.6.1.1, 2.6.1.9, 2.6.1.5, 2.6.1.57, 2.6.1.58, 2.6.1.9), no gene assigned.
- O2 + Phenylpyruvate => CO2 + 2-Hydroxyphenylacetate in the cytosol. Phenylpyruvate:oxygen oxidoreductase (hydroxylating,decarboxylating) (EC 1.13.11.27), no gene assigned.
- CoA + 3-Oxoadipyl-CoA => Acetyl-CoA + Succinyl-CoA in the cytosol. Succinyl-CoA:acetyl-CoA C-acyltransferase (EC 2.3.1.16, 2.3.1.174), no gene assigned.
- S-Adenosyl-L-methionine + Caffeoyl-CoA => S-Adenosyl-homocysteine + H+ + Feruloyl-CoA in the cytosol. S-Adenosyl-L-methionine:caffeoyl-CoA 3-O-methyltransferase (EC 2.1.1.104), no gene assigned.
- NADH + H+ + (E)-Cinnamate => NAD + Phenylpropanoate in the cytosol. Phenylpropanoate:NAD+ delta2-oxidoreductase (EC 1.3.1.31), no gene assigned.
- ATP + CoA + PACT => PPi + AMP + Phenylacetyl-CoA in the cytosol. Phenylacetate:CoA ligase (EC 6.2.1.30), no gene assigned.
- NADH + H+ + 3-Oxoadipyl-CoA => NAD + (3S)-3-Hydroxyadipyl-CoA in the cytosol. (S)-3-hydroxyacyl-CoA:NAD+ oxidoreductase (EC 1.1.1.35), no gene assigned.

Subsystem: Phenylalanine metabolism